# Protein homeostasis > ubiquitin-proteasome system > ubiquitin-fold protein deconjugation > RUB deconjugation > deneddylase activities > hydrolase (UCH3)

Organism: Calamus simplicifolius
Source: MapMan bin assignment (PLAZA 5.0)

Genes assigned to this bin (2):
- CALSI_Maker00046755
- CALSI_Maker00016080

Identifier: 19.2.3.3.2.2
Parent bin: Protein homeostasis > ubiquitin-proteasome system > ubiquitin-fold protein deconjugation > RUB deconjugation > deneddylase activities
